Organism: Peteryoungia ipomoeae. Proteins placed by automatic annotation (unreviewed entries).

Sub-pathway: L-leucine from 3-methyl-2-oxobutanoate
Step 1 of 4: 2-isopropylmalate synthase (EC 2.3.3.13). Genes: leuA (FAA97_00085, A0A4S8P7E6)
  3-methyl-2-oxobutanoate + acetyl-CoA + H2O = (2S)-2-isopropylmalate + CoA + H(+) [RHEA:21524]
Step 2 of 4: 3-isopropylmalate dehydratase (EC 4.2.1.33). Genes: leuD (FAA97_13230, A0A4S8P0V8), leuC (FAA97_13030, A0A4V4HMG9)
  (2R,3S)-3-isopropylmalate = (2S)-2-isopropylmalate [RHEA:32287]
Step 3 of 4: 3-isopropylmalate dehydrogenase (EC 1.1.1.85). Genes: leuB (FAA97_13225, A0A4S8NZ97)
  (2R,3S)-3-isopropylmalate + NAD(+) = 4-methyl-2-oxopentanoate + CO2 + NADH [RHEA:32271]
Step 4 of 4: branched-chain-amino-acid transaminase (EC 2.6.1.42). Genes: FAA97_06515 (A0A4S8P2X3)
  L-isoleucine + 2-oxoglutarate = (S)-3-methyl-2-oxopentanoate + L-glutamate [RHEA:24801]
  L-valine + 2-oxoglutarate = 3-methyl-2-oxobutanoate + L-glutamate [RHEA:24813]
  L-leucine + 2-oxoglutarate = 4-methyl-2-oxopentanoate + L-glutamate [RHEA:18321]

Pathway: L-leucine biosynthesis (amino-acid biosynthesis) in Peteryoungia ipomoeae.
